Ribosome - Paraburkholderia sabiae
KEGG pathway psaa03010
Organism: Paraburkholderia sabiae (Prokaryotes > Bacteria > Betaproteobacteria > Paraburkholderia)
Genes are placed on KEGG's reference pathway by orthology. The organism may not use every step.
Class: Genetic Information Processing > Translation

Genes
QEN71_07575: 16S ribosomal RNA [K01977]
QEN71_14095: 16S ribosomal RNA [K01977]
QEN71_21300: 16S ribosomal RNA [K01977]
QEN71_23960: 16S ribosomal RNA [K01977]
QEN71_27485: 16S ribosomal RNA [K01977]
QEN71_28380: 16S ribosomal RNA [K01977]
QEN71_07590: 23S ribosomal RNA [K01980]
QEN71_14080: 23S ribosomal RNA [K01980]
QEN71_21315: 23S ribosomal RNA [K01980]
QEN71_23945: 23S ribosomal RNA [K01980]
QEN71_27470: 23S ribosomal RNA [K01980]
QEN71_28365: 23S ribosomal RNA [K01980]
rrf (QEN71_07595): 5S ribosomal RNA [K01985]
rrf (QEN71_14075): 5S ribosomal RNA [K01985]
rrf (QEN71_21320): 5S ribosomal RNA [K01985]
rrf (QEN71_23940): 5S ribosomal RNA [K01985]
rrf (QEN71_27465): 5S ribosomal RNA [K01985]
rrf (QEN71_28360): 5S ribosomal RNA [K01985]
rpsA (QEN71_04095): 30S ribosomal protein S1 [K02945]
rpsB (QEN71_06420): 30S ribosomal protein S2 [K02967]
rpsC (QEN71_28230): 30S ribosomal protein S3 [K02982]
rpsD (QEN71_28135): 30S ribosomal protein S4 [K02986]
rpsE (QEN71_28175): 30S ribosomal protein S5 [K02988]
rpsF (QEN71_22500): 30S ribosomal protein S6 [K02990]
rpsG (QEN71_28280): 30S ribosomal protein S7 [K02992]
rpsH (QEN71_28190): 30S ribosomal protein S8 [K02994]
rpsI (QEN71_26825): 30S ribosomal protein S9 [K02996]
rpsJ (QEN71_28265): 30S ribosomal protein S10 [K02946]
rpsK (QEN71_28140): 30S ribosomal protein S11 [K02948]
rpsL (QEN71_28285): 30S ribosomal protein S12 [K02950]
rpsM (QEN71_28145): 30S ribosomal protein S13 [K02952]
rpsN (QEN71_28195): 30S ribosomal protein S14 [K02954]
rpsO (QEN71_24175): 30S ribosomal protein S15 [K02956]
rpsP (QEN71_04210): 30S ribosomal protein S16 [K02959]
rpsQ (QEN71_28215): 30S ribosomal protein S17 [K02961]
rpsR (QEN71_22490): 30S ribosomal protein S18 [K02963]
rpsS (QEN71_28240): 30S ribosomal protein S19 [K02965]
rpsT (QEN71_02795): 30S ribosomal protein S20 [K02968]
rpsU (QEN71_15205): 30S ribosomal protein S21 [K02970]
rpsU (QEN71_29075): 30S ribosomal protein S21 [K02970]
rpsU (QEN71_39125): 30S ribosomal protein S21 [K02970]
rplA (QEN71_28315): 50S ribosomal protein L1 [K02863]
rplB (QEN71_28245): 50S ribosomal protein L2 [K02886]
rplC (QEN71_28260): 50S ribosomal protein L3 [K02906]
rplD (QEN71_28255): 50S ribosomal protein L4 [K02926]
rplE (QEN71_28200): 50S ribosomal protein L5 [K02931]
rplF (QEN71_28185): 50S ribosomal protein L6 [K02933]
rplI (QEN71_22485): 50S ribosomal protein L9 [K02939]
rplJ (QEN71_28310): 50S ribosomal protein L10 [K02864]
rplK (QEN71_28320): 50S ribosomal protein L11 [K02867]
rplL (QEN71_28305): 50S ribosomal protein L7/L12 [K02935]
rplM (QEN71_26830): 50S ribosomal protein L13 [K02871]
rplN (QEN71_28210): 50S ribosomal protein L14 [K02874]
rplO (QEN71_28165): 50S ribosomal protein L15 [K02876]
rplP (QEN71_28225): 50S ribosomal protein L16 [K02878]
rplQ (QEN71_28125): 50S ribosomal protein L17 [K02879]
rplR (QEN71_28180): 50S ribosomal protein L18 [K02881]
rplS (QEN71_04225): 50S ribosomal protein L19 [K02884]
rplT (QEN71_05290): 50S ribosomal protein L20 [K02887]
rplU (QEN71_27280): 50S ribosomal protein L21 [K02888]
rplV (QEN71_28235): 50S ribosomal protein L22 [K02890]
rplW (QEN71_28250): 50S ribosomal protein L23 [K02892]
rplX (QEN71_28205): 50S ribosomal protein L24 [K02895]
QEN71_01690: 50S ribosomal protein L25/general stress protein Ctc [K02897]
rpmA (QEN71_27275): 50S ribosomal protein L27 [K02899]
rpmB (QEN71_03080): 50S ribosomal protein L28 [K02902]
rpmC (QEN71_28220): 50S ribosomal protein L29 [K02904]
rpmD (QEN71_28170): 50S ribosomal protein L30 [K02907]
QEN71_22320: type
rpmF (QEN71_04535): 50S ribosomal protein L32 [K02911]
rpmG (QEN71_03075): 50S ribosomal protein L33 [K02913]
rpmH (QEN71_29675): 50S ribosomal protein L34 [K02914]
rpmI (QEN71_05285): 50S ribosomal protein L35 [K02916]
rpmJ (QEN71_28150): 50S ribosomal protein L36 [K02919]
